Glycerophospholipid metabolism in Qipengyuania algicida

Class: Membrane lipid metabolism. Proteins placed by automatic annotation (unreviewed entries).

Member: glycerol-3-phosphate dehydrogenase [NAD(P)(+)] (EC 1.1.1.94); glycerol-3-phosphate dehydrogenase (NAD(+)) (EC 1.1.1.8). Genes: gpsA (GRI58_07600, A0A845AHM9)
  sn-glycerol 3-phosphate + NAD(+) = dihydroxyacetone phosphate + NADH + H(+) [RHEA:11092]
  sn-glycerol 3-phosphate + NADP(+) = dihydroxyacetone phosphate + NADPH + H(+) [RHEA:11096]
